Isopentenyl diphosphate biosynthesis via DXP pathway in Candidatus Kurthia intestinigallinarum

Class: Isoprenoid biosynthesis. Proteins placed by automatic annotation (unreviewed entries).

Sub-pathway: isopentenyl diphosphate from 1-deoxy-D-xylulose 5-phosphate
Step 1 of 6: 1-deoxy-D-xylulose-5-phosphate reductoisomerase (EC 1.1.1.267). Genes: dxr (QI30_10255, A0A433RT44)
  2-C-methyl-D-erythritol 4-phosphate + NADP(+) = 1-deoxy-D-xylulose 5-phosphate + NADPH + H(+) [RHEA:13717]
Step 2 of 6: 2-C-methyl-D-erythritol 4-phosphate cytidylyltransferase (EC 2.7.7.60). Genes: ispD (QI30_18055, A0A433RPE3)
  2-C-methyl-D-erythritol 4-phosphate + CTP + H(+) = 4-CDP-2-C-methyl-D-erythritol + diphosphate [RHEA:13429]
Step 3 of 6: 4-(cytidine 5'-diphospho)-2-C-methyl-D-erythritol kinase (EC 2.7.1.148). Genes: ipk (QI30_00095, A0A433RYR7)
  4-CDP-2-C-methyl-D-erythritol + ATP = 4-CDP-2-C-methyl-D-erythritol 2-phosphate + ADP + H(+) [RHEA:18437]
Step 4 of 6: 2-C-methyl-D-erythritol 2,4-cyclodiphosphate synthase (EC 4.6.1.12). Genes: ispF (QI30_18050, A0A433RPV7)
  4-CDP-2-C-methyl-D-erythritol 2-phosphate = 2-C-methyl-D-erythritol 2,4-cyclic diphosphate + CMP [RHEA:23864]
Step 5 of 6: (E)-4-hydroxy-3-methylbut-2-enyl-diphosphate synthase (flavodoxin) (EC 1.17.7.3). Genes: ispG (QI30_07365, A0A433RVR2)
  (2E)-4-hydroxy-3-methylbut-2-enyl diphosphate + oxidized [flavodoxin] + H2O + 2 H(+) = 2-C-methyl-D-erythritol 2,4-cyclic diphosphate + reduced [flavodoxin] [RHEA:43604]
Step 6 of 6: 4-hydroxy-3-methylbut-2-enyl diphosphate reductase (EC 1.17.7.4). Genes: ispH (QI30_07405, A0A433RVU2)
  isopentenyl diphosphate + 2 oxidized [2Fe-2S]-[ferredoxin] + H2O = (2E)-4-hydroxy-3-methylbut-2-enyl diphosphate + 2 reduced [2Fe-2S]-[ferredoxin] + 2 H(+) [RHEA:24488]
  dimethylallyl diphosphate + 2 oxidized [2Fe-2S]-[ferredoxin] + H2O = (2E)-4-hydroxy-3-methylbut-2-enyl diphosphate + 2 reduced [2Fe-2S]-[ferredoxin] + 2 H(+) [RHEA:24825]
